Pathway: Glycine, serine and threonine metabolism - Rhodoferax aquaticus
KEGG pathway rhg00260
Organism: Rhodoferax aquaticus (Prokaryotes > Bacteria > Betaproteobacteria > Rhodoferax)
The steps and any description are KEGG's general ones. This genome's genes are matched to them by orthology.
Class: Metabolism > Amino acid metabolism

[Betaine degradation, bacteria, betaine => pyruvate (module M00975, complete in this genome)]
1. Betaine => N,N-Dimethylglycine. Betaine + NADH + H+ + Oxygen <=> N,N-Dimethylglycine + NAD+ + Formaldehyde + H2O (R13016, EC 1.14.13.251). Catalysed by glycine betaine monooxygenase A: EXZ61_17770; glycine betaine monooxygenase B: EXZ61_17775.
2. N,N-Dimethylglycine => Sarcosine. N,N-Dimethylglycine + 2 Oxidized ferredoxin + H2O <=> Sarcosine + Formaldehyde + 2 Reduced ferredoxin + 2 H+ (R13028, EC 1.5.7.3). Catalysed by N,N-dimethylglycine/sarcosine dehydrogenase: EXZ61_17750; N,N-dimethylglycine/sarcosine dehydrogenase ferredoxin subunit: EXZ61_17755; N,N-dimethylglycine/sarcosine catabolism electron transfer flavoprotein subunit alpha: EXZ61_17760; N,N-dimethylglycine/sarcosine catabolism electron transfer flavoprotein subunit beta: EXZ61_17765.
3. Sarcosine => Glycine. Sarcosine + H2O + Oxygen <=> Glycine + Formaldehyde + Hydrogen peroxide (R00610, EC 1.5.3.1). Catalysed by sarcosine oxidase, subunit alpha: EXZ61_17725; sarcosine oxidase, subunit beta: EXZ61_17715; sarcosine oxidase, subunit delta: EXZ61_17720; sarcosine oxidase, subunit gamma: EXZ61_17730. Alternatively: Sarcosine + Tetrahydrofolate + Oxygen <=> Glycine + 5,10-Methylenetetrahydrofolate + Hydrogen peroxide (R12967, EC 1.5.3.24). Catalysed by sarcosine oxidase, subunit alpha: EXZ61_17725; sarcosine oxidase, subunit beta: EXZ61_17715; sarcosine oxidase, subunit delta: EXZ61_17720; sarcosine oxidase, subunit gamma: EXZ61_17730. Alternatively: Sarcosine + 2 Oxidized ferredoxin + H2O <=> Glycine + Formaldehyde + 2 Reduced ferredoxin + 2 H+ (R13029, EC 1.5.7.3). Catalysed by N,N-dimethylglycine/sarcosine dehydrogenase: EXZ61_17750; N,N-dimethylglycine/sarcosine dehydrogenase ferredoxin subunit: EXZ61_17755; N,N-dimethylglycine/sarcosine catabolism electron transfer flavoprotein subunit alpha: EXZ61_17760; N,N-dimethylglycine/sarcosine catabolism electron transfer flavoprotein subunit beta: EXZ61_17765.
4. Glycine <=> L-Serine. 5,10-Methylenetetrahydrofolate + Glycine + H2O <=> Tetrahydrofolate + L-Serine (R00945, EC 2.1.2.1). Catalysed by glycine hydroxymethyltransferase: EXZ61_08720, EXZ61_17735.
5. L-Serine => Pyruvate. L-Serine <=> Pyruvate + Ammonia (R00220, EC 4.3.1.17, 4.3.1.19). Catalysed by L-serine dehydratase: EXZ61_12370; threonine dehydratase: ilvA (EXZ61_17050), EXZ61_19275, EXZ61_21220; L-serine/L-threonine ammonia-lyase: EXZ61_01885.

[Threonine biosynthesis, aspartate => homoserine => threonine (module M00018, complete in this genome)]
1. L-Aspartate => 4-Phospho-L-aspartate. ATP + L-Aspartate <=> ADP + 4-Phospho-L-aspartate (R00480, EC 2.7.2.4). Catalysed by aspartate kinase: EXZ61_09875.
2. 4-Phospho-L-aspartate => L-Aspartate 4-semialdehyde. L-Aspartate 4-semialdehyde + Orthophosphate + NADP+ <=> 4-Phospho-L-aspartate + NADPH + H+ (R02291, EC 1.2.1.11). Catalysed by aspartate-semialdehyde dehydrogenase: EXZ61_06290, asd (EXZ61_15145).
3. L-Aspartate 4-semialdehyde <=> L-Homoserine. L-Homoserine + NAD+ <=> L-Aspartate 4-semialdehyde + NADH + H+ (R01773, EC 1.1.1.3). Catalysed by homoserine dehydrogenase: EXZ61_01420, EXZ61_08575. Alternatively: L-Homoserine + NADP+ <=> L-Aspartate 4-semialdehyde + NADPH + H+ (R01775, EC 1.1.1.3). Catalysed by homoserine dehydrogenase: EXZ61_01420, EXZ61_08575.
4. L-Homoserine => O-Phospho-L-homoserine. ATP + L-Homoserine <=> ADP + O-Phospho-L-homoserine (R01771, EC 2.7.1.39). Catalysed by homoserine kinase type II: EXZ61_14540.
5. O-Phospho-L-homoserine => L-Threonine. O-Phospho-L-homoserine + H2O <=> L-Threonine + Orthophosphate (R01466, EC 4.2.3.1). Catalysed by threonine synthase: EXZ61_08580.

[Serine biosynthesis, glycerate-3P => serine (module M00020, complete in this genome)]
1. 3-Phospho-D-glycerate <=> 3-Phosphonooxypyruvate. 3-Phospho-D-glycerate + NAD+ <=> 3-Phosphonooxypyruvate + NADH + H+ (R01513, EC 1.1.1.95). Catalysed by D-3-phosphoglycerate dehydrogenase / 2-oxoglutarate reductase: EXZ61_07595.
2. 3-Phosphonooxypyruvate <=> O-Phospho-L-serine. O-Phospho-L-serine + 2-Oxoglutarate <=> 3-Phosphonooxypyruvate + L-Glutamate (R04173, EC 2.6.1.52). Catalysed by phosphoserine aminotransferase: serC (EXZ61_14325).
3. O-Phospho-L-serine => L-Serine. O-Phospho-L-serine + H2O <=> L-Serine + Orthophosphate (R00582, EC 3.1.3.3). Catalysed by phosphoserine phosphatase: serB (EXZ61_08800).

[Betaine biosynthesis, choline => betaine (module M00555, complete in this genome)]
1. Choline => Betaine aldehyde. Choline + Acceptor <=> Betaine aldehyde + Reduced acceptor (R01025, EC 1.1.99.1). Catalysed by choline dehydrogenase: betA (EXZ61_17815).
2. Betaine aldehyde => Betaine. Betaine aldehyde + NAD+ + H2O <=> Betaine + NADH + 2 H+ (R02565, EC 1.2.1.8). Catalysed by betaine-aldehyde dehydrogenase: betB (EXZ61_17810). Alternatively: Betaine aldehyde + NADP+ + H2O <=> Betaine + NADPH + 2 H+ (R02566, EC 1.2.1.8). Catalysed by betaine-aldehyde dehydrogenase: betB.

[Glycine cleavage system (module M00621, complete in this genome)]
1. Glycine + Lipoylprotein <=> [Protein]-S8-aminomethyldihydrolipoyllysine + CO2 (R03425, EC 1.4.4.2). Catalysed by glycine cleavage system P protein (glycine dehydrogenase): gcvP (EXZ61_12365).
2. [Protein]-S8-aminomethyldihydrolipoyllysine + Tetrahydrofolate <=> Dihydrolipoylprotein + 5,10-Methylenetetrahydrofolate + Ammonia (R04125, EC 2.1.2.10). Catalysed by glycine cleavage system T protein (aminomethyltransferase): gcvT (EXZ61_12355).
3. Dihydrolipoylprotein => Lipoylprotein. Dihydrolipoylprotein + NAD+ <=> Lipoylprotein + NADH + H+ (R03815, EC 1.8.1.4). Catalysed by dihydrolipoyl dehydrogenase: lpdA (EXZ61_09775), lpdA (EXZ61_11495), EXZ61_21640.
4. From the substrate of step 2: Glycine + Tetrahydrofolate => Ammonia + 5,10-Methylenetetrahydrofolate. Glycine + Tetrahydrofolate + NAD+ <=> 5,10-Methylenetetrahydrofolate + Ammonia + CO2 + NADH + H+ (R01221, EC 1.4.1.27). Catalysed by glycine cleavage system P protein (glycine dehydrogenase): gcvP; dihydrolipoyl dehydrogenase: lpdA, EXZ61_21640; glycine cleavage system T protein (aminomethyltransferase): gcvT; glycine cleavage system H protein: gcvH (EXZ61_12360).

[Further reactions]
L-Threonine <=> Glycine. L-Threonine <=> Glycine + Acetaldehyde (R00751, EC 4.1.2.48). Catalysed by threonine aldolase: EXZ61_07100.
Glycine <=> L-Allothreonine. L-Allothreonine <=> Glycine + Acetaldehyde (R06171, EC 4.1.2.48). Catalysed by threonine aldolase: EXZ61_07100.
L-Threonine => 2-Oxobutanoate. L-Threonine <=> 2-Oxobutanoate + Ammonia (R00996, EC 4.3.1.19). Catalysed by threonine dehydratase: ilvA, EXZ61_19275, EXZ61_21220; L-serine/L-threonine ammonia-lyase: EXZ61_01885.
L-Serine => Phosphatidylserine. CDP-diacylglycerol + L-Serine <=> CMP + Phosphatidylserine (R01800, EC 2.7.8.8). Catalysed by CDP-diacylglycerol---serine O-phosphatidyltransferase: pssA (EXZ61_12075), pssA (EXZ61_21450).
L-Serine => L-Tryptophan. L-Serine + Indoleglycerol phosphate <=> L-Tryptophan + D-Glyceraldehyde 3-phosphate + H2O (R02722, EC 4.2.1.20). Catalysed by tryptophan synthase alpha chain: EXZ61_15170; tryptophan synthase beta chain: trpB (EXZ61_15165).
D-Glycerate <=> Hydroxypyruvate. D-Glycerate + NAD+ <=> Hydroxypyruvate + NADH + H+ (R01388, EC 1.1.1.81). Catalysed by glyoxylate/hydroxypyruvate/2-ketogluconate reductase: EXZ61_11870; glyoxylate/hydroxypyruvate reductase: EXZ61_18555.
D-Glycerate <=> Hydroxypyruvate. D-Glycerate + NADP+ <=> Hydroxypyruvate + NADPH + H+ (R01392, EC 1.1.1.79, 1.1.1.81). Catalysed by glyoxylate/hydroxypyruvate/2-ketogluconate reductase: EXZ61_11870; glyoxylate/hydroxypyruvate reductase: EXZ61_18555.
D-Glycerate => 2-Phospho-D-glycerate. D-Glycerate + ATP <=> 2-Phospho-D-glycerate + ADP (R08572, EC 2.7.1.165). Catalysed by glycerate 2-kinase: EXZ61_06375.
2-Phospho-D-glycerate <=> 3-Phospho-D-glycerate (R01518, EC 5.4.2.11). Catalysed by 2,3-bisphosphoglycerate-dependent phosphoglycerate mutase: EXZ61_05960; 2,3-bisphosphoglycerate-dependent phosphoglycerate mutase: EXZ61_18240.

[Modules complete in this genome]
Serine biosynthesis, glycerate-3P => serine (M00020)
Threonine biosynthesis, aspartate => homoserine => threonine (M00018)
Betaine biosynthesis, choline => betaine (M00555)
Glycine cleavage system (M00621)
Betaine degradation, bacteria, betaine => pyruvate (M00975)
